Pathway: Ubiquinone and other terpenoid-quinone biosynthesis - Niabella insulamsoli
KEGG pathway nij00130
Organism: Niabella insulamsoli (Prokaryotes > Bacteria > Bacteroidota > Niabella)
Genes are placed on KEGG's reference pathway by orthology. The organism may not use every step.
Only part of this genome's gene assignments is listed here.
Class: Metabolism > Metabolism of cofactors and vitamins

Ubiquinone (UQ), also called coenzyme Q, and plastoquinone (PQ) are electron carriers in oxidative phosphorylation and photosynthesis, respectively. The quinoid nucleus of ubiquinone is derived from the shikimate pathway; 4-hydroxybenzoate is directly formed from chorismate in bacteria, while it can be formed from either chorismate or tyrosine in yeast. The following biosynthesis of terpenoid moiety involves reactions of prenylation, decarboxylation, and three hydroxylations alternating with three methylations. The order of these reactions are somewhat different between bacteria and yeast. Phylloquinone (vitamin K1), menaquinone (vitamin K2), and tocopherol (vitamin E) are fat-soluble vitamins. Phylloquinone is a compound present in all photosynthetic plants serving as a cofactor for photosystem I-mediated electron transport. Menaquinone is an obligatory component of the electron-transfer pathway in bacteria.

## Menaquinone biosynthesis, modified futalosine pathway (module M00931, partly present)
(1) Chorismate => 3-[(1-Carboxyvinyl)oxy]benzoate. Chorismate <=> 3-[(1-Carboxyvinyl)oxy]benzoate + H2O (R10666, EC 4.2.1.151). Catalysed by chorismate dehydratase: ABDK00_015220.
(2) 3-[(1-Carboxyvinyl)oxy]benzoate => 6-Amino-6-deoxyfutalosine. S-Adenosyl-L-methionine + 3-[(1-Carboxyvinyl)oxy]benzoate + H2O <=> 6-Amino-6-deoxyfutalosine + L-Methionine + HCO3- (R10667, EC 2.5.1.120). Catalysed by aminodeoxyfutalosine synthase: mqnE (ABDK00_013775).
(3) 6-Amino-6-deoxyfutalosine => Dehypoxanthine futalosine. Reaction R10668.
(4) Dehypoxanthine futalosine => Cyclic dehypoxanthine futalosine. Dehypoxanthine futalosine + S-Adenosyl-L-methionine <=> Cyclic dehypoxanthine futalosine + 5'-Deoxyadenosine + L-Methionine (R08588, EC 1.21.98.1). Catalysed by cyclic dehypoxanthinyl futalosine synthase: mqnC (ABDK00_017860).
(5) Cyclic dehypoxanthine futalosine => 1,4-Dihydroxy-6-naphthoate. Reaction R08589.
